Organism: Homo sapiens

Components:
- FKBP4 (Peptidyl-prolyl cis-trans isomerase FKBP4, UniProt Q02790)
- NPB (Neuropeptide B, UniProt Q8NG41)

hu.MAP: huMAP3_07524.1
Evidence: machine learning method evidence used in automatic assertion (ECO:0008004)

Complex: Predicted complex FKBP4-NPB
Complex Portal accession: CPX-20774